Pyridoxal phosphate biosynthesis in Candidatus Woesebacteria bacterium GW2011 GWF1 31 35

Genome GCA_001029755.1 (Other_Bacteria); 1 of 8 orthologous groups present.

- PdxB, 4-phosphoerythronate dehydrogenase (COG1052; EC 1.1.1.290): UR17_C0001G0362 (AKM83166.1, 328 aa)
  4-phospho-D-erythronate + NAD(+) = (R)-3-hydroxy-2-oxo-4-phosphooxybutanoate + NADH + H(+)
Not found in this genome: dxs (COG1154), pdxA (COG1995), pdxJ (COG0854), pdxK (COG2240), pdxH (COG0259), SNZ1 (COG0214), SNZ2 (COG0311)
